Organism: Amycolatopsis umgeniensis. Proteins placed by automatic annotation (unreviewed entries).

Other members. Genes: pafA (HDA45_008141, A0A841BHT1)

Pathway: protein pupylation (protein modification) in Amycolatopsis umgeniensis.
